# TGF-beta signaling pathway - Tyto alba (Barn owl)
KEGG pathway tala04350
Organism: Tyto alba (Barn owl) (Eukaryotes > Animals > Birds > Strigiformes)
The steps and any description are KEGG's general ones. This genome's genes are matched to them by orthology.
Class: Environmental Information Processing > Signal transduction

## Interactions and regulation (reference wiring, genes placed by orthology)
* BMP2 group (BMP2, BMP4, BMP6, 104360661 [BMP2], 116964224 [BMP2]) activates BMPR1A/BMPR1B/ACVR1.
* BMPR1A/BMPR1B/ACVR1 activates SMAD1/SMAD5/SMAD9 by phosphorylation.
* BMPR1A/BMPR1B/ACVR1 binds BMPR2/ACVR2A and the complex of HJV + NEO1.
* INHBB activates BMPR1A/BMPR1B/ACVR1.
* The complex of Fe3+ + 104356168 [TF] activates TFRC.
* Fe3+ binds 104356168 [TF].
* NEO1 binds HJV.
* RGMA/RGMB binds BMPR1A/BMPR1B/ACVR1.
* SMAD1/SMAD5/SMAD9 activates SMAD4/116960559 [SMAD4].
* GREM1/GREM2 inhibits BMP4 group (BMP2, BMP4, BMP5, BMP6, BMP7, BMP8A, GDF5, GDF6, GDF7, AMH, 104360661 [BMP2], 116964224 [BMP2]).
* BMP4 group activates BMPR2.
* 116960085 [NBL1] inhibits BMP4 group.
* CHRD inhibits BMP4 group.
* 104360661 [BMP2] group (BMP2, BMP4, 104360661 [BMP2], 116964224 [BMP2]) activates BMPR1A/BMPR1B/ACVR1.
* NOG/116964398 [NOG] inhibits BMP4 group.
* BAMBI inhibits BMPR1A/BMPR1B/ACVR1.
* The complex of SMAD4/116960559 [SMAD4] + SMAD1/SMAD5/SMAD9 induces expression of ID1 group (ID1, ID2, ID3, ID4).
* MAPK1 inhibits SMAD1/SMAD5/SMAD9 and SMAD2/SMAD3.
* SMAD2/SMAD3 activates SMAD4/116960559 [SMAD4].
* TMEM53 inhibits SMAD1/SMAD5/SMAD9.
* LEMD3 inhibits SMAD1/SMAD5/SMAD9 and SMAD2/SMAD3.
* THBS1 inhibits LTBP1.
* LTBP1 inhibits TGFB2/TGFB3.
* TGFB2/TGFB3 activates TGFBR2/104365779 [TGFBR2].
* TGFBR2/104365779 [TGFBR2] activates RHOA and PPP2CB/PPP2CA.
* PPP2CB/PPP2CA activates RPS6KB1/RPS6KB2 by dephosphorylation.
* RHOA activates ROCK1.
* DCN inhibits TGFB2/TGFB3.
* IFNG indirectly activates SMAD6/SMAD7/116959815 [SMAD6].
* SMAD6/SMAD7/116959815 [SMAD6] inhibits SMAD2/SMAD3 and SMAD1/SMAD5/SMAD9.
* SMAD6/SMAD7/116959815 [SMAD6] binds SMURF2/SMURF1.
* SMURF2/SMURF1 inhibits the complex of TGFBR2/104365779 [TGFBR2] + TGFBR1.
* BAMBI inhibits TGFBR1.
* TGFBR1 activates SMAD2/SMAD3 by phosphorylation.
* ZFYVE9/ZFYVE16 dissociates from SMAD2/SMAD3.
* The complex of SMAD4/116960559 [SMAD4] + SMAD2/SMAD3 activates the complex of TFDP1 + E2F5/E2F4 + RBL1.
* The complex of TFDP1 + E2F5/E2F4 + RBL1 represses expression of MYC.
* MYC inhibits 122152903 [CDKN2B]/122152904 [CDKN2B].
* The complex of SKP1 + CUL1 + RBX1 inhibits SMAD2/SMAD3.
* SKI binds the complex of NCOR1 + SKIL + HDAC2/HDAC1 + SIN3A.
* The complex of SKI + NCOR1 + SKIL + HDAC2/HDAC1 + SIN3A inhibits SMAD4/116960559 [SMAD4].
* FMOD inhibits TGFB2/TGFB3.
* LRRC32/NRROS/104362363 [LRRC32] activates TGFB2/TGFB3 by binding.
* TGIF1/TGIF2 inhibits SMAD2/SMAD3.
* CREBBP/EP300 induces expression of 122152903 [CDKN2B]/122152904 [CDKN2B].
* FST inhibits INHBA group (INHBA, INHBB, INHBC, INHBE).
* INHBA group activates ACVR2A/ACVR2B.
* INHBA group inhibits TGFB2/TGFB3 and 116962992 [NODAL].
* 116962992 [NODAL] activates ACVR2A/ACVR2B.
* LEFTY1 inhibits TGFB2/TGFB3 and 116962992 [NODAL].
* BAMBI inhibits ACVR1/ACVR1B.
* ACVR1/ACVR1B activates SMAD2/SMAD3 by phosphorylation.
* ACVR1B/ACVR1C activates SMAD2/SMAD3 by phosphorylation.
* The complex of SMAD4/116960559 [SMAD4] + SMAD2/SMAD3 induces expression of PITX2.

## Genes
* CHRD (116964973): chordin isoform X1 [K04657]
* NOG (104356810): noggin [K04658]
* 116964398: noggin-2-like [K04658]
* 116960085: neuroblastoma suppressor of tumorigenicity 1 isoform X2 [K19558]
* GREM1 (104360806): gremlin-1 [K23318]
* GREM2 (104362918): gremlin-2 [K23318]
* THBS1 (104362883): thrombospondin-1 [K16857]
* DCN (104367535): decorin [K04660]
* FMOD (104355934): fibromodulin [K08121]
* LEFTY1 (104357052): left-right determination factor 1 [K04668]
* FST (104359013): follistatin isoform X1 [K04661]
* 104360661: bone morphogenetic protein 7 [K21283]
* BMP2 (104366608): bone morphogenetic protein 2 [K21283]
* 116964224: bone morphogenetic protein 2-like [K21283]
* BMP4 (116965637): LOW QUALITY PROTEIN: bone morphogenetic protein 4 [K04662]
* BMP6 (104365115): bone morphogenetic protein 6 [K16620]
* INHBB (104364105): inhibin beta B chain [K22687]
* 104356168: ovotransferrin [K14736]
* BMP5 (104369224): bone morphogenetic protein 5 [K04663]
* BMP7 (104368480): bone morphogenetic protein 7 [K16621]
* BMP8A (116964272): bone morphogenetic protein 8A [K16622]
* GDF5 (104368899): growth/differentiation factor 5 [K04664]
* GDF6 (122152718): growth/differentiation factor 6 [K20012]
* GDF7 (116964577): growth/differentiation factor 7 [K20013]
* AMH (116964095): muellerian-inhibiting factor [K04665]
* IFNG (104360421): interferon gamma [K04687]
* THSD4 (104367003): thrombospondin type-1 domain-containing protein 4 [K23377]
* FBN1 (104357485): fibrillin-1 [K06825]
* LTBP1 (104360032): latent-transforming growth factor beta-binding protein 1 isoform X1 [K19559]
* TGFB2 (104357470): transforming growth factor beta-2 proprotein [K13376]
* TGFB3 (104366482): transforming growth factor beta-3 proprotein [K13377]
* INHBA (104359283): inhibin beta A chain [K04667]
* INHBC (116962802): LOW QUALITY PROTEIN: inhibin beta C chain [K22688]
* INHBE (104357130): inhibin beta E chain [K22689]
* 116962992: nodal homolog [K04666]
* BMPR1A (104368508): bone morphogenetic protein receptor type-1A [K04673; EC 2.7.11.30]
* BMPR1B (104366978): bone morphogenetic protein receptor type-1B [K13578; EC 2.7.11.30]
* ACVR1 (104359507): activin receptor type-1 isoform X1 [K04675; EC 2.7.11.30]
* BMPR2 (104365038): bone morphogenetic protein receptor type-2 isoform X1 [K04671; EC 2.7.11.30]
* ACVR2A (104359780): activin receptor type-2A isoform X1 [K04670; EC 2.7.11.30]
* HJV (116964602): hemojuvelin [K23100]
* NEO1 (104362289): neogenin isoform X1 [K06766]
* TFRC (104362102): transferrin receptor protein 1 isoform X1 [K06503]
* RGMA (104366266): repulsive guidance molecule A [K23096]
* RGMB (104367380): repulsive guidance molecule B [K06847]
* TGFBR1 (104365018): TGF-beta receptor type-1 [K04674; EC 2.7.11.30]
* TGFBR2 (104361811): TGF-beta receptor type-2 [K04388; EC 2.7.11.30]
* 104365779: TGF-beta receptor type-2 [K04388; EC 2.7.11.30]
* 104362363: transforming growth factor beta activator LRRC32 [K26316]
* LRRC32 (104362838): transforming growth factor beta activator LRRC32 isoform X1 [K26316]
* NRROS (104359595): transforming growth factor beta activator LRRC33 [K26317]
* ACVR1B (104367705): activin receptor type-1B isoform X1 [K13567; EC 2.7.11.30]
* ACVR2B (104367124): activin receptor type-2B [K13596; EC 2.7.11.30]
* ACVR1C (104359891): activin receptor type-1C [K13568; EC 2.7.11.30]
* BAMBI (104357624): BMP and activin membrane-bound inhibitor homolog [K10162]
* SMAD1 (104366966): mothers against decapentaplegic homolog 1 [K04676]
* SMAD5 (104360472): mothers against decapentaplegic homolog 5 [K16790]
* SMAD9 (104362313): mothers against decapentaplegic homolog 9 isoform X1 [K16791]
* SMAD2 (104361429): mothers against decapentaplegic homolog 2 isoform X1 [K04500]
* SMAD3 (104364371): mothers against decapentaplegic homolog 3 isoform X1 [K23605]
* SMAD4 (104366947): mothers against decapentaplegic homolog 4 isoform X1 [K04501]
* 116960559: mothers against decapentaplegic homolog 4-like [K04501]
* SMAD6 (104359454): mothers against decapentaplegic homolog 6 [K04677]
* 116959815: LOW QUALITY PROTEIN: mothers against decapentaplegic homolog 6-like [K04677]
* SMAD7 (104359501): mothers against decapentaplegic homolog 7 isoform X1 [K19631]
* SMURF2 (104359181): E3 ubiquitin-protein ligase SMURF2 [K04678; EC 2.3.2.26]
* SMURF1 (104368336): E3 ubiquitin-protein ligase SMURF1 isoform X1 [K04678; EC 2.3.2.26]
* ZFYVE9 (104365527): zinc finger FYVE domain-containing protein 9 isoform X1 [K04679]
* ZFYVE16 (104365925): zinc finger FYVE domain-containing protein 16 [K04679]
* RBX1 (104364386): E3 ubiquitin-protein ligase RBX1 isoform X1 [K03868; EC 2.3.2.32]
* CUL1 (104355727): cullin-1 [K03347]
* SKP1 (104356436): S-phase kinase-associated protein 1 [K03094]
* MAPK1 (104369247): mitogen-activated protein kinase 1 [K04371; EC 2.7.11.24]
* TMEM53 (104362358): transmembrane protein 53 [K28359]
* LEMD3 (104361940): inner nuclear membrane protein Man1 [K19410]
* RHOA (104363498): transforming protein RhoA [K04513]
* ROCK1 (104364749): rho-associated protein kinase 1 [K04514; EC 2.7.11.39]
* PPP2CB (104356250): serine/threonine-protein phosphatase 2A catalytic subunit beta isoform [K04382; EC 3.1.3.16]
* PPP2CA (104363997): serine/threonine-protein phosphatase 2A catalytic subunit alpha isoform [K04382; EC 3.1.3.16]
* RPS6KB1 (104355936): ribosomal protein S6 kinase beta-1 [K04688; EC 2.7.11.1]
* RPS6KB2 (116962731): ribosomal protein S6 kinase beta-2 isoform X1 [K04688; EC 2.7.11.1]
* ID1 (122154171): DNA-binding protein inhibitor ID-1 [K04680]
* ID2 (104365558): DNA-binding protein inhibitor ID-2 [K17693]
* ID3 (116963825): DNA-binding protein inhibitor ID-3 [K17694]
* ID4 (116963161): DNA-binding protein inhibitor ID-4 isoform X1 [K17695]
* RBL1 (104358933): retinoblastoma-like protein 1 isoform X2 [K04681]
* E2F5 (104358779): transcription factor E2F5 isoform X1 [K04682]
* E2F4 (104367574): transcription factor E2F4 [K04682]
* TFDP1 (104368767): transcription factor Dp-1 isoform X1 [K04683]
* CREBBP (104357394): CREB-binding protein isoform X1 [K04498; EC 2.3.1.48]
* EP300 (104359441): histone acetyltransferase p300 [K04498; EC 2.3.1.48]
* SKIL (104364801): ski-like protein [K18499]
* SKI (104366420): ski oncogene [K26503]
* SIN3A (104367707): paired amphipathic helix protein Sin3a [K11644]
* HDAC2 (104361909): histone deacetylase 2 [K06067; EC 3.5.1.98]
* HDAC1 (104363429): histone deacetylase 1 [K06067; EC 3.5.1.98]
* NCOR1 (104366679): nuclear receptor corepressor 1 [K04650]
* TGIF1 (104361348): homeobox protein TGIF1 isoform X1 [K19383]
* TGIF2 (116961560): homeobox protein TGIF2 isoform X1 [K19553]
* MYC (104361388): myc proto-oncogene protein [K04377]
* 122152903: cyclin-dependent kinase 4 inhibitor B-like [K04685]
* 122152904: cyclin-dependent kinase 4 inhibitor B-like [K04685]
* PITX2 (104355726): pituitary homeobox 2 isoform X1 [K04686]
